L-methionine biosynthesis via salvage pathway in Tepidanaerobacter syntrophicus

Class: Amino-acid biosynthesis. Proteins placed by automatic annotation (unreviewed entries).

Sub-pathway: L-methionine from S-methyl-5-thio-alpha-D-ribose 1-phosphate
Step 1 of 6: S-methyl-5-thioribose-1-phosphate isomerase (EC 5.3.1.23). Genes: mtnA (TSYNT_7401, A0A0U9HHJ4)
  5-(methylsulfanyl)-alpha-D-ribose 1-phosphate = 5-(methylsulfanyl)-D-ribulose 1-phosphate [RHEA:19989]
